Pathway: Vitamin B6 metabolism - Gracilibacillus caseinilyticus
KEGG pathway gcs00750
Organism: Gracilibacillus caseinilyticus (Prokaryotes > Bacteria > Bacilli > Gracilibacillus)
The steps and any description are KEGG's general ones. This genome's genes are matched to them by orthology.
Class: Metabolism > Metabolism of cofactors and vitamins

[Reactions]
  2-Oxo-3-hydroxy-4-phosphobutanoate <=> O-Phospho-4-hydroxy-L-threonine. O-Phospho-4-hydroxy-L-threonine + 2-Oxoglutarate <=> 2-Oxo-3-hydroxy-4-phosphobutanoate + L-Glutamate (R05085, EC 2.6.1.52). Catalysed by phosphoserine aminotransferase: serC (MUN88_07715).
  D-Ribose 5-phosphate + D-Glyceraldehyde 3-phosphate + L-Glutamine => Pyridoxal phosphate. D-Ribose 5-phosphate + D-Glyceraldehyde 3-phosphate + L-Glutamine <=> Pyridoxal phosphate + L-Glutamate + 3 H2O + Orthophosphate (R10089, EC 4.3.3.6). Catalysed by pyridoxal 5'-phosphate synthase pdxS subunit: pdxS (MUN88_05640); pyridoxal 5'-phosphate synthase pdxT subunit: pdxT (MUN88_05635).
  O-Phospho-4-hydroxy-L-threonine => 4-Hydroxy-L-threonine. O-Phospho-4-hydroxy-L-threonine + H2O <=> 4-Hydroxy-L-threonine + Orthophosphate (R05086, EC 4.2.3.1). Catalysed by threonine synthase: MUN88_06580, thrC (MUN88_19205).
  Pyridoxal => Pyridoxal phosphate. ATP + Pyridoxal <=> ADP + Pyridoxal phosphate (R00174, EC 2.7.1.35). Catalysed by pyridoxine kinase: thiD (MUN88_03365).
  Pyridoxine => Pyridoxine phosphate. ATP + Pyridoxine <=> ADP + Pyridoxine phosphate (R01909, EC 2.7.1.35). Catalysed by pyridoxine kinase: thiD.
  Pyridoxamine => Pyridoxamine phosphate. ATP + Pyridoxamine <=> ADP + Pyridoxamine phosphate (R02493, EC 2.7.1.35). Catalysed by pyridoxine kinase: thiD.

[Compounds on the reference map, across all species]
Pyridoxal phosphate; L-Glutamine; D-Ribose 5-phosphate; D-Glyceraldehyde 3-phosphate; Succinate semialdehyde; Pyridoxal; Glycolaldehyde; D-Erythrose 4-phosphate; Pyridoxine; Pyridoxamine; Pyridoxine phosphate; Pyridoxamine phosphate; 4-Pyridoxate; 4-Pyridoxolactone; 2-(Acetamidomethylene)succinate; 3-Hydroxy-2-methylpyridine-5-carboxylate; 4-Phospho-D-erythronate; 2-(Hydroxymethyl)-4-oxobutanoate; 3-Hydroxy-2-methylpyridine-4,5-dicarboxylate; 2-(Hydroxymethyl)-3-(acetamidomethylene)succinate; 3-Hydroxy-4-hydroxymethyl-2-methylpyridine-5-carboxylate; 2-Methyl-3-hydroxy-5-formylpyridine-4-carboxylate; Isopyridoxal; 5-Pyridoxolactone; 2-Oxo-3-hydroxy-4-phosphobutanoate; O-Phospho-4-hydroxy-L-threonine; 4-Hydroxy-L-threonine; 2-Amino-3-oxo-4-phosphonooxybutyrate; 3-Amino-2-oxopropyl phosphate

[Modules complete in this genome]
  Pyridoxal phosphate biosynthesis, R5P + glyceraldehyde-3P + glutamine => pyridoxal-P (M00916)

[Related pathways]
  Glycolysis / Gluconeogenesis; Pentose phosphate pathway; Glyoxylate and dicarboxylate metabolism; Butanoate metabolism; Thiamine metabolism
